# Mitophagy - yeast - Malassezia japonica
KEGG pathway mjp04139
Organism: Malassezia japonica (Eukaryotes > Fungi > Basidiomycetes > Malasseziomycetes)
Genes are placed on KEGG's reference pathway by orthology. The organism may not use every step.
Only part of this genome's gene assignments is listed here.
Class: Cellular Processes > Transport and catabolism

Mitophagy, which refers to the selective elimination of impaired or excessive mitochondria, is considered to be the main mechanism for mitochondria quality and quantity control. In yeast, oxidative stress or inhibition of TOR induces expression of Agt32, the indispensable mitochondrial outer membrane receptor. Direct phosphorylation of Atg32 by CK2 triggers mitophagy, and two mitogen-activated protein kinase (MAPK) signal transduction pathways are also important in this process. Atg11 is an adaptor protein for selective autophagy, and recruits the cargo to the phagophore assembly site (PAS), where the autophagosome is generated. Then Atg32-Atg8 interaction enhances the formation of the autophagosome surrounding the mitochondria, which finally fuses with vacuoles for degradation. Atg32-Atg11 interaction may also be regulated by Yme1-mediated processing of Atg32, as well as by mitochondrial fission machinery. Some factors have been suggested to positively or negatively regulate the mitophagy via different mechanisms, including Atg1, Atg33, Mss4, Fmc1, Mdm38, Mip1, and Ubp3-Bre5 deubiquitination complex.

Interactions and regulation (reference wiring, genes placed by orthology)
Key: -> activation, -| inhibition, => induced expression, =| repressed expression, --- binding, -+- dissociation, ..> indirect effect, -/- lost interaction, ... state change.
Sirolimus (JAN/USAN/INN) is linked to TOR1 (relation type not given)
TOR1 -> MJAP1_001974
MJAP1_001944 -> tmk2 (phosphorylation)
HOG1 -> CKB2 (indirect effect)

Genes
CKB2 (85224235): casein kinase II subunit beta [K03115]
HOG1 (85225753): p38 MAP kinase [K04441; EC 2.7.11.24]
tmk2 (85225112): mitogen-activated protein kinase 7 [K04464; EC 2.7.11.24]
TOR1 (85227864): serine/threonine-protein kinase mTOR [K07203; EC 2.7.11.1]
MJAP1_001944 (85225593): mitogen-activated protein kinase kinase [K08294; EC 2.7.12.2]
MJAP1_001974 (85225623): paired amphipathic helix protein Sin3a [K11644]
